Ubiquinone biosynthesis in Otus sunia

Class: Cofactor biosynthesis. Proteins placed by automatic annotation (unreviewed entries).

Member: 2-methoxy-6-polyprenyl-1,4-benzoquinol methylase (EC 2.1.1.201). Genes: COQ5 (A0A8C8AT29)
  a 2-methoxy-6-(all-trans-polyprenyl)benzene-1,4-diol + S-adenosyl-L-methionine = a 5-methoxy-2-methyl-3-(all-trans-polyprenyl)benzene-1,4-diol + S-adenosyl-L-homocysteine + H(+) [RHEA:28286]
Member: 3-demethylubiquinol 3-O-methyltransferase (EC 2.1.1.64); polyprenyldihydroxybenzoate methyltransferase (EC 2.1.1.114). Genes: COQ3 (A0A8C8B8G2)
  a 3-demethylubiquinol + S-adenosyl-L-methionine = a ubiquinol + S-adenosyl-L-homocysteine + H(+) [RHEA:44380]
  a 3-demethylubiquinone + S-adenosyl-L-methionine = a ubiquinone + S-adenosyl-L-homocysteine [RHEA:81215]
  a 3,4-dihydroxy-5-(all-trans-polyprenyl)benzoate + S-adenosyl-L-methionine = a 4-hydroxy-3-methoxy-5-(all-trans-polyprenyl)benzoate + S-adenosyl-L-homocysteine + H(+) [RHEA:44452]
Member: 4-hydroxybenzoate polyprenyltransferase (EC 2.5.1.39). Genes: COQ2 (A0A8C8ARC1)
  an all-trans-polyprenyl diphosphate + 4-hydroxybenzoate = a 4-hydroxy-3-(all-trans-polyprenyl)benzoate + diphosphate [RHEA:44504]
  all-trans-decaprenyl diphosphate + 4-hydroxybenzoate = 4-hydroxy-3-(all-trans-decaprenyl)benzoate + diphosphate [RHEA:44564]
  all-trans-nonaprenyl diphosphate + 4-hydroxybenzoate = 4-hydroxy-3-(all-trans-nonaprenyl)benzoate + diphosphate [RHEA:17709]
Member: 4-hydroxybenzoate polyprenyltransferase (EC 2.5.1.39). Genes: ENSOSUG00000011200.1 (A0A8C8EC81)
  all-trans-decaprenyl diphosphate + 4-hydroxybenzoate = 4-hydroxy-3-(all-trans-decaprenyl)benzoate + diphosphate [RHEA:44564]
  menadiol + (2E,6E,10E)-geranylgeranyl diphosphate = menaquinol-4 + diphosphate [RHEA:74083]
Member: 3-demethoxyubiquinol 3-hydroxylase (EC 1.14.99.60). Genes: COQ7 (A0A8C8E5H3)
  a 5-methoxy-2-methyl-3-(all-trans-polyprenyl)benzene-1,4-diol + AH2 + O2 = a 3-demethylubiquinol + A + H2O [RHEA:50908]
Member: 4-hydroxy-3-methoxy-5-polyprenylbenzoate decarboxylase (EC 4.1.1.130). Genes: COQ4 (A0A8C8A827)
  a 4-hydroxy-3-methoxy-5-(all-trans-polyprenyl)benzoate + H(+) = a 2-methoxy-6-(all-trans-polyprenyl)phenol + CO2 [RHEA:81179]
Member: 4-hydroxy-3-polyprenylbenzoate 5-hydroxylase (EC 1.14.15.45); 2-methoxy-6-polyprenylphenol 4-hydroxylase (EC 1.14.15.46). Genes: COQ6 (A0A8C8BF92)
  a 4-hydroxy-3-(all-trans-polyprenyl)benzoate + 2 reduced [2Fe-2S]-[ferredoxin] + O2 + 2 H(+) = a 3,4-dihydroxy-5-(all-trans-polyprenyl)benzoate + 2 oxidized [2Fe-2S]-[ferredoxin] + H2O [RHEA:81195]
  a 2-methoxy-6-(all-trans-polyprenyl)phenol + 2 reduced [2Fe-2S]-[ferredoxin] + O2 + 2 H(+) = a 2-methoxy-6-(all-trans-polyprenyl)benzene-1,4-diol + 2 oxidized [2Fe-2S]-[ferredoxin] + H2O [RHEA:81183]
Other members. Genes: ENSOSUG00000007280.1 (A0A8C8ATU9), ENSOSUG00000010975.1 (A0A8C8B499)
